Ubiquinone biosynthesis in Tellurirhabdus rosea U15T

Genome GCF_026278345.1 (Bacteroidota); 4 of 9 orthologous groups present.

- UbiA, 4-hydroxybenzoate polyprenyltransferase (COG0382; EC 2.5.1.39): ORG26_RS05990 (WP_266367621.1, 291 aa), ORG26_RS09110 (WP_266368612.1, 289 aa)
  an all-trans-polyprenyl diphosphate + 4-hydroxybenzoate = a 4-hydroxy-3-(all-trans-polyprenyl)benzoate + diphosphate
- UbiH, 2-polyprenyl-6-methoxyphenol hydroxylase (COG0654; EC 1.14.13.240): ORG26_RS11145 (WP_266369159.1, 378 aa)
  a 2-(all-trans-polyprenyl)phenol + NADPH + O2 + H(+) = a 3-(all-trans-polyprenyl)benzene-1,2-diol + NADP(+) + H2O
- AarF, Probable protein kinase of UbiI (COG0661): ORG26_RS22825 (WP_266365969.1, 444 aa)
- UbiG, 2-polyprenyl-6-hydroxyphenol methylase (COG2227; EC 2.1.1.222): ORG26_RS05260 (WP_266367480.1, 197 aa), ORG26_RS06820 (WP_266367895.1, 257 aa), ORG26_RS07150 (WP_266368010.1, 317 aa), ORG26_RS07275 (WP_266368052.1, 297 aa), ORG26_RS07285 (WP_266368056.1, 238 aa), ORG26_RS07315 (WP_266368068.1, 244 aa), ORG26_RS07695 (WP_266368186.1, 272 aa), ORG26_RS11675 (WP_266369290.1, 296 aa), ORG26_RS13410 (WP_266362543.1, 217 aa), ORG26_RS18240 (WP_266364305.1, 260 aa), ORG26_RS20470 (WP_266365129.1, 246 aa)
  a 3-(all-trans-polyprenyl)benzene-1,2-diol + S-adenosyl-L-methionine = a 2-methoxy-6-(all-trans-polyprenyl)phenol + S-adenosyl-L-homocysteine + H(+)
Not found in this genome: UbiC (COG3161), UbiD (COG0043), UbiX (COG0163), COQ7 (COG2941), COQ4 (COG5031)
